Organism: Acinetobacter larvae. Proteins placed by automatic annotation (unreviewed entries).

Sub-pathway: AMP from IMP
Step 1 of 2: adenylosuccinate synthase (EC 6.3.4.4). Genes: purA (BFG52_12040, A0A1B2M1E4)
  IMP + L-aspartate + GTP = N(6)-(1,2-dicarboxyethyl)-AMP + GDP + phosphate + 2 H(+) [RHEA:15753]
Step 2 of 2: adenylosuccinate lyase (EC 4.3.2.2). Genes: BFG52_11890 (A0A1B2M1B1)
  N(6)-(1,2-dicarboxyethyl)-AMP = fumarate + AMP [RHEA:16853]
  (2S)-2-[5-amino-1-(5-phospho-beta-D-ribosyl)imidazole-4-carboxamido]succinate = 5-amino-1-(5-phospho-beta-D-ribosyl)imidazole-4-carboxamide + fumarate [RHEA:23920]

Pathway: AMP biosynthesis via de novo pathway (purine metabolism) in Acinetobacter larvae.
